L-proline biosynthesis in Humibacillus xanthopallidus

Class: Amino-acid biosynthesis. Proteins placed by automatic annotation (unreviewed entries).

Sub-pathway: L-glutamate 5-semialdehyde from L-glutamate
Step 1 of 2: glutamate 5-kinase (EC 2.7.2.11). Genes: proB (FBY41_3915, A0A543HJN9)
  L-glutamate + ATP = L-glutamyl 5-phosphate + ADP [RHEA:14877]
Step 2 of 2: glutamate-5-semialdehyde dehydrogenase (EC 1.2.1.41). Genes: proA (FBY41_3914, A0A543HJP1)
  L-glutamate 5-semialdehyde + phosphate + NADP(+) = L-glutamyl 5-phosphate + NADPH + H(+) [RHEA:19541]

Sub-pathway: L-proline from L-glutamate 5-semialdehyde
Step 1 of 1: pyrroline-5-carboxylate reductase (EC 1.5.1.2). Genes: proC (FBY41_0751, A0A543I1H4)
  L-proline + NAD(+) = (S)-1-pyrroline-5-carboxylate + NADH + 2 H(+) [RHEA:14105]
  L-proline + NADP(+) = (S)-1-pyrroline-5-carboxylate + NADPH + 2 H(+) [RHEA:14109]

Not placed at a step:
Other members. Genes: FBY41_4657 (A0A543H8N7)
